MapMan bin: Cytoskeleton organisation > plastid movement > actin stability factor (PMI1)
Species: Digitaria exilis
Database: MapMan bin assignment (PLAZA 5.0)
Identifier: 20.5.4
Parent bin: Cytoskeleton organisation > plastid movement

Genes assigned to this bin (1):
- Dexi2B01G0024110
